Oxidative phosphorylation in Brevundimonas mediterranea

Class: Energy metabolism. Proteins placed by automatic annotation (unreviewed entries).

Member: cytochrome-c oxidase (EC 7.1.1.9). Genes: ctaD (BREV_BREV_02530, A0A7Z8Y5S9)
  4 Fe(II)-[cytochrome c] + O2 + 8 H(+)(in) = 4 Fe(III)-[cytochrome c] + 2 H2O + 4 H(+)(out) [RHEA:11436]
